Pathway: Citrate cycle (TCA cycle) - Thermoanaerobacter italicus
KEGG pathway tit00020
Organism: Thermoanaerobacter italicus (Prokaryotes > Bacteria > Clostridia > Thermoanaerobacter)
The steps and any description are KEGG's general ones. This genome's genes are matched to them by orthology.
Class: Metabolism > Carbohydrate metabolism

Reactions:
* Isocitrate <=> Oxalosuccinate. Isocitrate + NADP+ <=> Oxalosuccinate + NADPH + H+ (R01899, EC 1.1.1.42). Catalysed by isocitrate dehydrogenase: Thit_0372.
* Oxalosuccinate <=> 2-Oxoglutarate. Oxalosuccinate <=> 2-Oxoglutarate + CO2 (R00268, EC 1.1.1.42). Catalysed by isocitrate dehydrogenase: Thit_0372.
* Enzyme N6-(dihydrolipoyl)lysine <=> Enzyme N6-(lipoyl)lysine. Enzyme N6-(dihydrolipoyl)lysine + NAD+ <=> Enzyme N6-(lipoyl)lysine + NADH + H+ (R07618, EC 1.8.1.4). Catalysed by dihydrolipoyl dehydrogenase: Thit_0255, Thit_1504.
* 2-Oxoglutarate <=> Succinyl-CoA. 2 Reduced ferredoxin + Succinyl-CoA + CO2 + 2 H+ <=> 2 Oxidized ferredoxin + 2-Oxoglutarate + CoA (R01197, EC 1.2.7.11, 1.2.7.3). Catalysed by 2-oxoglutarate/2-oxoacid ferredoxin oxidoreductase subunit alpha: Thit_1913; 2-oxoglutarate/2-oxoacid ferredoxin oxidoreductase subunit beta: Thit_1912; 2-oxoglutarate ferredoxin oxidoreductase subunit delta: Thit_1914; 2-oxoglutarate ferredoxin oxidoreductase subunit gamma: Thit_1911.
* Fumarate <=> (S)-Malate. (S)-Malate <=> Fumarate + H2O (R01082, EC 4.2.1.2). Catalysed by fumarate hydratase subunit alpha: Thit_0064; fumarate hydratase subunit beta: Thit_0065.
* Pyruvate <=> Acetyl-CoA. 2 Reduced ferredoxin + Acetyl-CoA + CO2 + 2 H+ <=> 2 Oxidized ferredoxin + Pyruvate + CoA (R01196, EC 1.2.7.1, 1.2.7.11). Catalysed by 2-oxoglutarate/2-oxoacid ferredoxin oxidoreductase subunit alpha: Thit_1913; 2-oxoglutarate/2-oxoacid ferredoxin oxidoreductase subunit beta: Thit_1912; pyruvate-ferredoxin/flavodoxin oxidoreductase: Thit_0416.

Modules complete in this genome:
* Pyruvate oxidation, pyruvate => acetyl-CoA (M00307)
